D-alanine biosynthesis in Halomonas chromatireducens

Class: Amino-acid biosynthesis. Proteins placed by automatic annotation (unreviewed entries).

Sub-pathway: D-alanine from L-alanine
Step 1 of 1: alanine racemase (EC 5.1.1.1). Genes: alr (LOKO_00712, A0A109UL13)
  L-alanine = D-alanine [RHEA:20249]
